Urea cycle in Fusicatenibacter saccharivorans ERR1022437
Subsystem of AGORA2 Fusicatenibacter saccharivorans ERR1022437, a genome-scale metabolic model of Fusicatenibacter saccharivorans ERR1022437, version 2.01. It holds 6 reactions and 5 genes.

1. N-acetylglutamate synthase (ACGS), EC 2.3.1.1
   Acetyl-CoA + L-glutamate → N-acetyl-L-glutamate(2-) + CoA + H+  (cytosol)
   Genes: ERR1022437.contigs.RAST.CDS.1715

2. Acetylornithine deacetylase, reversible (ACODAr), EC 3.5.1.14, 3.5.1.16
   N(2)-acetyl-L-ornithine + H2O ⇌ Acetate + Ornithine  (cytosol)
   Genes: ERR1022437.contigs.RAST.CDS.3751

3. ornithine carbamoyltransferase (OCBT), EC 2.1.3.3
   Carbamoyl phosphate + Ornithine ⇌ L-citrulline + H+ + phosphate  (cytosol)
   Genes: ERR1022437.contigs.RAST.CDS.1886

4. N-acetyl-g-glutamyl-phosphate reductase (AGPR), EC 1.2.1.38
   2-acetamido-5-oxopentanoate + NADP+ + phosphate ⇌ N-acetyl-L-gamma-glutamyl phosphate(3-) + H+ + NADPH  (cytosol)
   Genes: ERR1022437.contigs.RAST.CDS.1716

5. Arginase (ARGN), EC 3.5.3.1
   L-arginine + H2O → Ornithine + Urea  (cytosol)
   Genes: ERR1022437.contigs.RAST.CDS.2346

6. L-Glutamate 5-Semialdehyde Dehydratase (Spontaneous) (G5SADs)
   L-Glutamate 5-semialdehyde → 1-Pyrroline-5-carboxylate + H2O + H+  (cytosol)